EMBL GEMs Mesoaciditoga lauensis cd 1655R DSM 25116: Histidine metabolism
Organism: Mesoaciditoga lauensis cd 1655R DSM 25116
5 reactions and 4 genes.
The model file names no subsystems; reactions are grouped by the subsystem or pathway that their identifiers have in BiGG, VMH, KEGG or MetaCyc, so a group may be only a fragment of its pathway.

- L-Histidine -> Ammonium + Urocanate in the cytosol. Histidase r (EC 4.3.1.3), encoded by WP_036223408.1.
- H2O + Urocanate -> 4-Imidazolone-5-propanoate in the cytosol. Urocanase (EC 4.2.1.49), encoded by WP_036225514.1.
- H2O + 4-Imidazolone-5-propanoate -> H+ + N-Formimidoyl-L-glutamate in the cytosol. Imidazolonepropionase (EC 3.5.2.7), encoded by WP_036221358.1.
- H2O + N-Formyl-L-glutamate -> Formate + L-Glutamate + 2 H+ in the cytosol. N-Formyl-L-glutamate amidohydrolase (EC 3.5.1.68), no gene assigned.
- ATP + Alpha-D-Ribose 5-phosphate <-> AMP + H+ + 5-Phospho-alpha-D-ribose 1-diphosphate in the cytosol. Phosphoribosylpyrophosphate synthetase (EC 2.7.6.1), encoded by WP_036221937.1.

Genes: WP_036223408.1, WP_036221358.1, WP_036221937.1, WP_036225514.1